One subsystem of AGORA2 Enterococcus sp C1, a genome-scale metabolic model of Enterococcus sp C1, version 2.01: 4 reactions and 1 gene.

- glycochenodeoxycholate + H2O -> chenodeoxycholate + Glycine + H+ in the extracellular space. Glycochenodeoxycholate hydrolysis by bile salt hydrolase (EC 3.5.1.24), encoded by 1182762.3.1933_18.peg.
- glycocholate + H2O -> Cholate + Glycine + H+ in the extracellular space. Glycocholate hydrolysis by bile salt hydrolase (EC 3.5.1.24), encoded by 1182762.3.1933_18.peg.
- H2O + taurochenodeoxycholate -> chenodeoxycholate + H+ + Taurine in the extracellular space. Taurochenodeoxycholate hydrolysis by bile salt hydrolase (EC 3.5.1.24, EC 3.5.1.74), encoded by 1182762.3.1933_18.peg.
- H2O + taurocholate -> Cholate + H+ + Taurine in the extracellular space. Taurocholate hydrolysis by bile salt hydrolase (EC 3.5.1.24), encoded by 1182762.3.1933_18.peg.

Subsystem: Bile acid metabolism